One subsystem of Gut microbiome atlas model msp_0122, a genome-scale metabolic model of unclassified Bacteroides (metagenomic species pangenome msp_0122): 5 reactions.
The model file names no subsystems; reactions are grouped by the subsystem or pathway that their identifiers have in BiGG, VMH, KEGG or MetaCyc, so a group may be only a fragment of its pathway.

1. Phosphoenolpyruvate 2,3-phosphonomutase, EC 5.4.2.9
   Phosphoenolpyruvate → H+ + 3-Phosphonopyruvate  (cytosol)

2. 3-phosphonopyruvate carboxy-lyase, EC 4.1.1.82
   H+ + 3-Phosphonopyruvate → CO2 + Phosphonoacetaldehyde  (cytosol)

3. 2-Phosphonoacetaldehyde phosphonohydrolase, EC 3.11.1.1
   H2O + Phosphonoacetaldehyde → Phosphate + Acetaldehyde  (cytosol)

4. (2-Aminoethyl)phosphonate:pyruvate aminotransferase, EC 2.6.1.37
   Pyruvate + Ciliatine ⇌ L-Alanine + Phosphonoacetaldehyde  (cytosol)

5. acetyl-CoA:demethylphosphinothricin N-acetyltransferase, EC 2.3.1.-, 2.3.1.183
   Acetyl-CoA + Demethylphosphinothricin ⇌ CoA + N-Adpt  (cytosol)

Subsystem: Phosphonate and phosphinate metabolism